L-proline biosynthesis in Peptostreptococcus anaerobius 653-L

Class: Amino-acid biosynthesis. Proteins placed by automatic annotation (unreviewed entries).

Sub-pathway: L-proline from L-glutamate 5-semialdehyde
Step 1 of 1: pyrroline-5-carboxylate reductase (EC 1.5.1.2). Genes: proC (HMPREF0631_1257, D3MR54)
  L-proline + NAD(+) = (S)-1-pyrroline-5-carboxylate + NADH + 2 H(+) [RHEA:14105]
  L-proline + NADP(+) = (S)-1-pyrroline-5-carboxylate + NADPH + 2 H(+) [RHEA:14109]
